Organism: Halorhodospira halophila SL1, genome GCF_000015585.1 (Gammaproteobacteria); 10 of 11 orthologous groups of one pathway present.

- PrsA, Phosphoribosylpyrophosphate synthetase (COG0462; EC 2.7.6.1): HHAL_RS05045 (WP_041595063.1, 312 aa)
- HisG, ATP phosphoribosyltransferase (COG0040; EC 2.4.2.17): HHAL_RS10675 (WP_011814899.1, 214 aa)
- HisI2, Phosphoribosyl-ATP pyrophosphohydrolase (COG0140; EC 3.6.1.31): HHAL_RS05560 (WP_011813889.1, 114 aa)
- HisI1, Phosphoribosyl-AMP cyclohydrolase (COG0139; EC 3.5.4.19): HHAL_RS08695 (WP_011814512.1, 142 aa)
- HisA, Phosphoribosylformimino-5-aminoimidazole carboxamide ribonucleotide (ProFAR) isomerase (COG0106; EC 5.3.1.16): HHAL_RS05570 (WP_011813891.1, 246 aa)
- HisF, Imidazole glycerol-phosphate, synthase subunit (COG0107; EC 4.3.2.10): HHAL_RS05565 (WP_011813890.1, 254 aa)
- HisH, Imidazole glycerol-phosphate synthase, glutamine amidotransferase subunit (COG0118; EC 4.3.2.10): HHAL_RS05575 (WP_011813892.1, 216 aa)
- HisB2, Imidazole glycerol-phosphate dehydratase (COG0131; EC 4.2.1.19): HHAL_RS05580 (WP_011813893.1, 197 aa)
- HisB1/GmhB, Histidinol phosphatase, HAD superfamily (COG0241; EC 3.1.3.15): HHAL_RS06220 (WP_011814020.1, 182 aa)
- HisD, Histidinol dehydrogenase (COG0141; EC 1.1.1.23): HHAL_RS10670 (WP_011814898.1, 439 aa)
Not found in this genome: HIS2 (COG1387)

Pathway or system: Histidine biosynthesis.
